Pathway: Butanoate metabolism - Thermobacillus composti
KEGG pathway tco00650
Organism: Thermobacillus composti (Prokaryotes > Bacteria > Bacilli > Thermobacillus)
Projected from a reference pathway through KEGG orthologs, so not all of it need apply to this organism.
Class: Metabolism > Carbohydrate metabolism

Reactions:
- Acetyl-CoA <=> Acetoacetyl-CoA. 2 Acetyl-CoA <=> CoA + Acetoacetyl-CoA (R00238, EC 2.3.1.9). Catalysed by acetyl-CoA C-acetyltransferase: Theco_0414.
- (S)-3-Hydroxy-3-methylglutaryl-CoA => Acetoacetate + Acetyl-CoA. (S)-3-Hydroxy-3-methylglutaryl-CoA <=> Acetyl-CoA + Acetoacetate (R01360, EC 4.1.3.4). Catalysed by hydroxymethylglutaryl-CoA lyase: Theco_0412.
- Succinate <=> Fumarate. Quinone + Succinate <=> Hydroquinone + Fumarate (R02164, EC 1.3.5.1). Catalysed by succinate dehydrogenase flavoprotein subunit: Theco_2722; succinate dehydrogenase iron-sulfur subunit: Theco_2721; succinate dehydrogenase cytochrome b subunit: Theco_2723.
- Pyruvate => Acetyl-CoA. Acetyl-CoA + Formate <=> CoA + Pyruvate (R00212, EC 2.3.1.54). Catalysed by formate C-acetyltransferase: Theco_3255.
- Pyruvate => (S)-2-Acetolactate. (S)-2-Acetolactate + CO2 <=> 2 Pyruvate (R00226, EC 2.2.1.6). Catalysed by acetolactate synthase I/II/III large subunit: Theco_1015; acetolactate synthase I/III small subunit: Theco_1016.
- (R)-Acetoin <=> (R,R)-Butane-2,3-diol. (R,R)-Butane-2,3-diol + NAD+ <=> (R)-Acetoin + NADH + H+ (R02946, EC 1.1.1.4). Catalysed by (R,R)-butanediol dehydrogenase / meso-butanediol dehydrogenase / diacetyl reductase: Theco_3436.
- Diacetyl => (R)-Acetoin. (R)-Acetoin + NAD+ <=> Diacetyl + NADH + H+ (R02855, EC 1.1.1.303). Catalysed by (R,R)-butanediol dehydrogenase / meso-butanediol dehydrogenase / diacetyl reductase: Theco_3436.
- Pyruvate => Acetyl-CoA. 2 Reduced ferredoxin + Acetyl-CoA + CO2 + 2 H+ <=> 2 Oxidized ferredoxin + Pyruvate + CoA (R01196, EC 1.2.7.1, 1.2.7.11). Catalysed by pyruvate ferredoxin oxidoreductase alpha subunit: Theco_1702; pyruvate ferredoxin oxidoreductase gamma subunit: Theco_1703; 2-oxoglutarate/2-oxoacid ferredoxin oxidoreductase subunit alpha: Theco_2020; 2-oxoglutarate/2-oxoacid ferredoxin oxidoreductase subunit beta: Theco_2019.
- Butanal => Butanoyl-CoA. Butanal + CoA + NAD+ <=> Butanoyl-CoA + NADH + H+ (R01172, EC 1.2.1.10). Catalysed by acetaldehyde dehydrogenase / alcohol dehydrogenase: Theco_3713.
- (S)-3-Hydroxybutanoyl-CoA <=> Acetoacetyl-CoA. (S)-3-Hydroxybutanoyl-CoA + NADP+ <=> Acetoacetyl-CoA + NADPH + H+ (R01976, EC 1.1.1.157). Catalysed by 3-hydroxybutyryl-CoA dehydrogenase: Theco_1807.
- meso-2,3-Butanediol <=> (S)-Acetoin. meso-2,3-Butanediol + NAD+ <=> (S)-Acetoin + NADH + H+ (R10504, EC 1.1.1.-). Catalysed by (R,R)-butanediol dehydrogenase / meso-butanediol dehydrogenase / diacetyl reductase: Theco_3436.

Other genes on the map:
- Theco_0415: 3-oxoacid CoA-transferase,
- Theco_0416: 3-oxoacid CoA-transferase,
